Organism: Lotus japonicus
Source: MapMan bin assignment (MapMan store resource 543)

Genes assigned to this bin (1):
- lotjagi6g1v0108100

MapMan bin: Photosynthesis > photophosphorylation > photosystem II > photosynthetic acclimation > regulatory phosphorylation > phosphatase (PBCP)
Identifier: 1.1.1.5.1.4
Parent bin: Photosynthesis > photophosphorylation > photosystem II > photosynthetic acclimation > regulatory phosphorylation
